RRBP1: predicted functional interactions
Reactome functional interaction network. Organism: Homo sapiens.

- RRBP1 has a predicted functional interaction (classifier score) with EEF1A1 (0.88), EEF1D (0.92), EEF1G (0.88), FBL (0.88), PABPC4 (0.89), RPL10A (0.88), RPL31 (0.90), RPL5 (0.88), RPL8 (0.88), RPS6 (0.88), TPR (0.88).